One subsystem of AGORA2 Barnesiella intestinihominis ERR1204051, a genome-scale metabolic model of Barnesiella intestinihominis ERR1204051, version 2.01: 14 reactions and 20 genes.

reaction | equation | compartment | EC | gene rule | PMID
N-acetylgalactosamine kinase (6-phosphate) | N-acetyl-D-galactosamine + ATP → N-Acetyl-D-galactosamine 6-phosphate + ADP + proton | cytosol | 2.7.1.157 | - | -
N-acetylgalactosamine-6-phosphate amidohydrolase | N-Acetyl-D-galactosamine 6-phosphate + Water → Acetate + D-galactosamine-6-phosphate | cytosol | 3.5.1.25 | - | -
Galactosamine-6-phosphate deaminase | D-galactosamine-6-phosphate + Water → Ammonium + D-Tagatose 6-phosphate | cytosol | - | - | -
Hexosaminidase | N,N-diacetylchitobiose + Water ⇌ 2 N-acetyl-D-glucosamine | cytosol | 3.2.1.52 | ERR1204051.contigs.RAST.CDS.2204 or ERR1204051.contigs.RAST.CDS.351 or ERR1204051.contigs.RAST.CDS.1979 or ERR1204051.contigs.RAST.CDS.829 or ERR1204051.contigs.RAST.CDS.1144 or ERR1204051.contigs.RAST.CDS.2108 or ERR1204051.contigs.RAST.CDS.1392 or ERR1204051.contigs.RAST.CDS.631 or ERR1204051.contigs.RAST.CDS.570 or ERR1204051.contigs.RAST.CDS.2107 or ERR1204051.contigs.RAST.CDS.2178 or ERR1204051.contigs.RAST.CDS.641 | -
N-Acetylglucosamine 2-Epimerase | N-acetyl-D-glucosamine ⇌ N-acetyl-D-mannosamine | cytosol | 5.1.3.8 | ERR1204051.contigs.RAST.CDS.2014 | -
UDP-N-acetyl-D-glucosamine 2-epimerase (Hydrolysis) | Water + UDP-N-acetyl-alpha-D-glucosamine(2-) ⇌ N-acetyl-D-mannosamine + proton + UDP | cytosol | 3.2.1.183, 5.1.3.14, 5.1.3.7 | ERR1204051.contigs.RAST.CDS.673 | -
N-Acetylglucosamine Kinase | N-acetyl-D-glucosamine + ATP → N-acetyl-D-glucosamine 6-phosphate(2-) + ADP + proton | cytosol | 2.7.1.59 | - | -
N-Acetylglucosamine-6-Phosphate Deacetylase | N-acetyl-D-glucosamine 6-phosphate(2-) + Water → Acetate + D-Glucosamine 6-phosphate | cytosol | 3.5.1.25 | - | -
Glucosamine-6-Phosphate Deaminase | D-Glucosamine 6-phosphate + Water → D-Fructose 6-phosphate + Ammonium | cytosol | 3.5.99.6 | ERR1204051.contigs.RAST.CDS.1261 or ERR1204051.contigs.RAST.CDS.1262 | -
Hexokinase (D-Glucosamine:ATP) | ATP + D-Glucosamine → ADP + D-Glucosamine 6-phosphate + proton | cytosol | 2.7.1.1, 2.7.1.8 | - | -
UDP-N-acetylglucosamine 2-epimerase | UDP-N-acetyl-alpha-D-glucosamine(2-) ⇌ UDP-N-acetyl-D-mannosamine | cytosol | 5.1.3.14 | ERR1204051.contigs.RAST.CDS.673 | -
UDP-N-Acetylglucosamine 4-Epimerase | UDP-N-acetyl-alpha-D-glucosamine(2-) ⇌ UDP-N-acetyl-D-galactosamine(2-) | cytosol | 5.1.3.7 | ERR1204051.contigs.RAST.CDS.1490 | -
UDP-N-acetylglucosamine acyltransferase | (R)-3-Hydroxytetradecanoyl-[acyl-carrier protein] + UDP-N-acetyl-alpha-D-glucosamine(2-) ⇌ acyl carrier protein + UDP-3-O-(3-hydroxytetradecanoyl)-N-acetylglucosamine | cytosol | 2.3.1.129 | ERR1204051.contigs.RAST.CDS.1799 or ERR1204051.contigs.RAST.CDS.777 | -
UDP-N-acetylglucosamine 1-carboxyvinyltransferase (EC 2.5.1.7) | Phosphoenolpyruvate + UDP-N-acetyl-alpha-D-glucosamine(2-) ⇌ hydrogenphosphate + UDP-N-acetyl-3-O-(1-carboxyvinyl)-D-glucosamine | cytosol | 2.5.1.7 | ERR1204051.contigs.RAST.CDS.2770 | -

Subsystem: Aminosugar metabolism